Cell wall organisation > hemicellulose > xyloglucan > biosynthesis > 1,4-beta-glucan synthase (CSLC)
Zostera marina, MapMan bin assignment (PLAZA 5.0)

Identifier: 21.2.1.1.1
Parent bin: Cell wall organisation > hemicellulose > xyloglucan > biosynthesis

Genes assigned to this bin (4):
Zosma01g34160, Zosma06g15880, Zosma06g01880, Zosma04g18090
